Organism: Glycine max
Source: MapMan bin assignment (MapMan store resource 533)

Genes assigned to this bin (6):
LOC100816912, LOC100815437, LOC100811458, LOC100787118, LOC100306715, LOC100817639

MapMan bin: RNA biosynthesis > transcriptional regulation > Homeobox  transcription factor superfamily > transcription factor (PHD)
Identifier: 15.5.3.8
Parent bin: RNA biosynthesis > transcriptional regulation > Homeobox  transcription factor superfamily
